Pathway: Ether lipid metabolism - Leishmania mexicana
KEGG pathway lmi00565
Organism: Leishmania mexicana (Eukaryotes > Protists > Euglenozoa > Kinetoplasts)
The steps and any description are KEGG's general ones. This genome's genes are matched to them by orthology.
Only part of this genome's gene assignments is listed here.
Class: Metabolism > Lipid metabolism

## Reactions
1-(1-Alkenyl)-sn-glycero-3-phosphoethanolamine => 1-(1-Alkenyl)-sn-glycero-3-phosphate. 1-(1-Alkenyl)-sn-glycero-3-phosphoethanolamine + H2O <=> 1-(1-Alkenyl)-sn-glycero-3-phosphate + Ethanolamine (R07388, EC 3.1.4.39). Catalysed by lysophospholipase D: LMXM_28_2100.
O-1-Alk-1-enyl-2-acyl-sn-glycero-3-phosphoethanolamine <=> 1-Alkenyl-2-acylglycerol. O-1-Alk-1-enyl-2-acyl-sn-glycero-3-phosphoethanolamine + CMP <=> 1-Alkenyl-2-acylglycerol + CDP-ethanolamine (R07384, EC 2.7.8.1). Catalysed by ethanolaminephosphotransferase: LMXM_03_0821, LMXM_36_5900.
2-Acetyl-1-alkyl-sn-glycero-3-phosphocholine => 1-Organyl-2-lyso-sn-glycero-3-phosphocholine. 2-Acetyl-1-alkyl-sn-glycero-3-phosphocholine + H2O <=> 1-Organyl-2-lyso-sn-glycero-3-phosphocholine + Acetate (R04452, EC 3.1.1.47). Catalysed by platelet-activating factor acetylhydrolase: LMXM_34_3020.
2-Acyl-1-alkyl-sn-glycero-3-phosphate => 1-Alkyl-2-acylglycerol. 2-Acyl-1-alkyl-sn-glycero-3-phosphate + H2O <=> 1-Alkyl-2-acylglycerol + Orthophosphate (R04162, EC 3.1.3.4). Catalysed by phospholipid phosphatase: LMXM_18_0440.
1-Alkyl-2-acylglycerol => 1-Alkyl-2-acylglycerophosphoethanolamine. CDP-ethanolamine + 1-Alkyl-2-acylglycerol <=> CMP + 1-Alkyl-2-acylglycerophosphoethanolamine (R06364, EC 2.7.8.1). Catalysed by ethanolaminephosphotransferase: LMXM_03_0821, LMXM_36_5900.
1-Alkyl-2-acylglycerophosphoethanolamine => O-1-Alk-1-enyl-2-acyl-sn-glycero-3-phosphoethanolamine. 1-Alkyl-2-acylglycerophosphoethanolamine + 2 Ferrocytochrome b5 + Oxygen + 2 H+ <=> O-1-Alk-1-enyl-2-acyl-sn-glycero-3-phosphoethanolamine + 2 Ferricytochrome b5 + 2 H2O (R04571, EC 1.14.19.77). Catalysed by plasmanylethanolamine desaturase: LMXM_21_0440.
Acylglycerone phosphate => O-Alkylglycerone phosphate. Acylglycerone phosphate + Long-chain alcohol <=> O-Alkylglycerone phosphate + Long-chain acid anion (R04311, EC 2.5.1.26). Catalysed by alkyldihydroxyacetonephosphate synthase: LMXM_29_0120.
